# Homologous recombination - Prescottella equi
KEGG pathway req03440
Organism: Prescottella equi (Prokaryotes > Bacteria > Actinomycetota > Prescottella)
The steps and any description are KEGG's general ones. This genome's genes are matched to them by orthology.
Class: Genetic Information Processing > Replication and repair

Homologous recombination (HR) is essential for the accurate repair of DNA double-strand breaks (DSBs), potentially lethal lesions. HR takes place in the late S-G2 phase of the cell cycle and involves the generation of a single-stranded region of DNA, followed by strand invasion, formation of a Holliday junction, DNA synthesis using the intact strand as a template, branch migration and resolution. It is investigated that RecA/Rad51 family proteins play a central role. The breast cancer susceptibility protein Brca2 and the RecQ helicase BLM (Bloom syndrome mutated) are tumor suppressors that maintain genome integrity, at least in part, through HR.

[Genes]
  REQ_30370: putative single-strand binding protein [K03111]
  ssb (REQ_46490): single-strand binding protein [K03111]
  recF (REQ_00040): DNA replication and repair protein RecF [K03629]
  recO (REQ_29210): DNA repair protein RecO [K03584]
  recR (REQ_03890): recombination protein recR [K06187]
  recA (REQ_19700): recombinase A [K03553]
  polA1 (REQ_25230): DNA polymerase I PolA1 [K02335; EC 2.7.7.7]
  ruvA (REQ_20870): Holliday junction DNA helicase RuvA [K03550]
  ruvB (REQ_20880): Holliday junction DNA helicase RuvB [K03551; EC 5.6.2.4]
  ruvC (REQ_20860): crossover junction endodeoxyribonuclease RuvC [K01159; EC 3.1.21.10]
  REQ_31180: putative DEAD/DEAH box helicase [K03655; EC 5.6.2.4]
  recB (REQ_16390): exodeoxyribonuclease V beta subunit RecB [K03582; EC 3.1.11.5]
  recC (REQ_16380): exodeoxyribonuclease V gamma subunit RecC [K03583; EC 3.1.11.5]
  recD (REQ_16400): exodeoxyribonuclease V alpha subunit RecD [K03581; EC 3.1.11.5]
  dnaE1 (REQ_27570): DNA polymerase III alpha subunit DnaE1 [K02337; EC 2.7.7.7]
  dnaN (REQ_00020): DNA polymerase III beta subunit [K02338; EC 2.7.7.7]
  REQ_03180: putative DNA polymerase III beta chain/MerR family transcriptional regulator [K02338; EC 2.7.7.7]
  REQ_03670: DNA polymerase III gamma subunit [K02343; EC 2.7.7.7]
  REQ_29600: DNA polymerase III delta subunit [K02340; EC 2.7.7.7]
  REQ_05470: DNA polymerase III delta' subunit [K02341; EC 2.7.7.7]
  REQ_28190: DNA polymerase III epsilon subunit [K02342; EC 2.7.7.7]
  REQ_29050: putative DNA polymerase III epsilon subunit [K02342; EC 2.7.7.7]
  priA (REQ_21750): primosomal protein N' PriA [K04066; EC 5.6.2.4]
